Treponema denticola H-22
========================

Carbohydrate-active enzymes of this genome, by CAZy family (locus or protein name [GenBank protein]).
Taxonomy ID: 158
Lineage: cellular organisms; Bacteria; Pseudomonadati; Spirochaetota; Spirochaetia; Treponematales; Treponemataceae; Treponema
Glycoside Hydrolases (GH) in 20 proteins; GlycosylTransferases (GT) in 24 proteins; Carbohydrate-Binding Modules (CBM) in 8 proteins

GH1 (1): KP612_07075 [XTB19265.1]
GH2 (1): KP612_06505 [XTB21552.1]
GH3 (2): KP612_04095 [XTB21105.1]; KP612_11350 [XTB20072.1]
GH13 (2): KP612_10755 [XTB19959.1]; KP612_11750 [XTB20150.1]
GH20 (1): KP612_06470 [XTB21546.1]
GH23 (1): KP612_08850 [XTB19598.1]
GH23+CBM50+CBM50 (1): KP612_08270 [XTB19487.1]
GH29 (1): KP612_00760 [XTB20486.1]
GH33 (1): KP612_00690 [XTB20473.1]
GH36 (1): KP612_05210 [XTB21311.1]
GH57 (2): KP612_03615 [XTB21020.1]; KP612_04900 [XTB21254.1]
GH63 (1): KP612_03165 [XTB20934.1]
GH77 (1): KP612_09395 (MalQ) [XTB19700.1]
GH166 (1): KP612_05940 [XTB21445.1]
GH171 (1): KP612_08025 [XTB19441.1]
GHnc (1): KP612_00800 [XTB20493.1]
GT2 (6): KP612_08710 [XTB19571.1]; KP612_08050 [XTB19445.1]; KP612_05060 [XTB21281.1]; KP612_05035 [XTB21277.1]; KP612_05045 [XTB21279.1]; KP612_05095 [XTB21288.1]
GT4 (4): KP612_05625 [XTB21389.1]; KP612_05140 [XTB21297.1]; KP612_00260 [XTB20391.1]; KP612_07730 [XTB19386.1]
GT5 (1): KP612_05845 (GlgA) [XTB21428.1]
GT25 (2): KP612_05085 [XTB21286.1]; KP612_05100 (fragment) [XTB21289.1]
GT26 (1): KP612_07040 [XTB19258.1]
GT28 (2): KP612_07485 (MurG) [XTB19340.1]; KP612_04155 [XTB21117.1]
GT32 (1): KP612_05135 [XTB21296.1]
GT35 (1): KP612_09525 [XTB19725.1]
GT51 (2): KP612_06555 [XTB21561.1]; KP612_08235 (PbpC) [XTB21615.1]
GT119 (2): KP612_04715 (RodA) [XTB21219.1]; KP612_03995 (FtsW) [XTB21086.1]
GTnc (2): KP612_07205 [XTB19289.1]; KP612_07210 [XTB19290.1]
CBM48 (1): KP612_01565 [XTB20633.1]
CBM48+GH13 (1): KP612_11695 (GlgX) [XTB20139.1]
CBM50 (2): KP612_06545 [XTB21559.1]; KP612_11320 [XTB20067.1]
CBM50+CBM50 (3): KP612_04455 [XTB21172.1]; KP612_11080 [XTB20022.1]; KP612_09050 [XTB19633.1]